Flagellar assembly - Marinobacterium sp. LSUCC0821
KEGG pathway marl02040
Organism: Marinobacterium sp. LSUCC0821 (Prokaryotes > Bacteria > other Gammaproteobacteria > Marinobacterium)
Projected from a reference pathway through KEGG orthologs, so not all of it need apply to this organism.
Only part of this genome's gene assignments is listed here.
Class: Cellular Processes > Cell motility

Genes
  rpoD (HH196_06910): RNA polymerase primary sigma factor [K03086]
  HH196_01150: RNA polymerase factor sigma-54 [K03092]
